Coenzyme A biosynthesis in Pseudomonas fulva 12-X

Class: Cofactor biosynthesis. Proteins placed by automatic annotation (unreviewed entries).

Sub-pathway: CoA from (R)-pantothenate
Step 1 of 5: pantothenate kinase (EC 2.7.1.33). Genes: coaX (Psefu_0624, F6AJ90)
  (R)-pantothenate + ATP = (R)-4'-phosphopantothenate + ADP + H(+) [RHEA:16373]
Step 3 of 5: phosphopantothenoylcysteine decarboxylase (EC 4.1.1.36); phosphopantothenate--cysteine ligase (CTP) (EC 6.3.2.5). Genes: coaBC (Psefu_4304, F6A9G6)
  N-[(R)-4-phosphopantothenoyl]-L-cysteine + H(+) = (R)-4'-phosphopantetheine + CO2 [RHEA:16793]
  (R)-4'-phosphopantothenate + L-cysteine + CTP = N-[(R)-4-phosphopantothenoyl]-L-cysteine + CMP + diphosphate + H(+) [RHEA:19397]
Step 4 of 5: pantetheine-phosphate adenylyltransferase (EC 2.7.7.3). Genes: coaD (Psefu_0170, F6AE81)
  (R)-4'-phosphopantetheine + ATP + H(+) = 3'-dephospho-CoA + diphosphate [RHEA:19801]
Step 5 of 5: dephospho-CoA kinase (EC 2.7.1.24). Genes: coaE (Psefu_3794, F6AGH9)
  3'-dephospho-CoA + ATP = ADP + CoA + H(+) [RHEA:18245]
